Folate Metabolism in Chryseobacterium indologenes AA5
Subsystem of EMBL GEMs Chryseobacterium indologenes AA5, a genome-scale metabolic model of Chryseobacterium indologenes AA5. It holds 6 reactions and 6 genes.
The model file names no subsystems; reactions are grouped by the subsystem or pathway that their identifiers have in BiGG, VMH, KEGG or MetaCyc, so a group may be only a fragment of its pathway.

reaction | equation | compartment | EC | gene rule | PMID
Alkaline phosphatase  Dihydroneopterin | 2-Amino-4-hydroxy-6-(erythro-1,2,3-trihydroxypropyl)dihydropteridine triphosphate + 3 H2O => Dihydroneopterin + 2 H+ + 3 Phosphate | cytosol | 3.1.3.1 | WP_079243396.1 or WP_079243923.1 | -
Glycolaldehyde dehydrogenase | Glycolaldehyde + H2O + NAD+ => Glycolate + 2 H+ + NADH | cytosol | 1.2.1.21 | WP_079241879.1 | -
Methylenetetrahydrofolate dehydrogenase (NADP) | 5,10-Methylenetetrahydrofolate + NADP+ <=> 5,10-Methenyltetrahydrofolate + NADPH | cytosol | 1.5.1.5 | WP_034692667.1 | -
Methenyltetrahydrofolate cyclohydrolase | H2O + 5,10-Methenyltetrahydrofolate <=> 10-Formyltetrahydrofolate + H+ | cytosol | 3.5.4.9 | WP_034692667.1 | -
Tetrahydrofolate aminomethyltransferase | H2O + 5,10-Methenyltetrahydrofolate => 5-Formyltetrahydrofolate + H+ | cytosol | 2.1.2.10 | WP_034699074.1 | -
Aminomethyltransferase | 5-Formyltetrahydrofolate + H+ => H2O + 5,10-Methenyltetrahydrofolate | cytosol | 2.1.2.10 | WP_079240212.1 | -

Genes: WP_079243396.1, WP_079243923.1, WP_079240212.1, WP_079241879.1, WP_034692667.1, WP_034699074.1